# Protein modification > glycosylation > N-linked glycosylation > dolichol-phosphate-glucose synthase (ALG5)

Organism: Pisum sativum
Source: MapMan bin assignment (PLAZA 5.0)

Genes assigned to this bin (1):
- Psat3g163360

Identifier: 18.1.1.3
Parent bin: Protein modification > glycosylation > N-linked glycosylation
